Organism: Malus domestica
Source: MapMan bin assignment (PLAZA 5.0)

Genes assigned to this bin (1):
- MD13G1253800

MapMan bin: Lipid metabolism > lipid degradation > glycerol metabolism > glycerol-3-phosphatase
Identifier: 5.7.4.1
Parent bin: Lipid metabolism > lipid degradation > glycerol metabolism
